Biotin biosynthesis in Paracoccus denitrificans PD1222

Genome GCF_000203895.1 (Alphaproteobacteria); 7 of 8 orthologous groups present.

- UbiE, Ubiquinone/menaquinone biosynthesis C-methylase UbiE/MenG (COG2226): PDEN_RS06700 (WP_011747677.1, 271 aa), PDEN_RS12840 (WP_011748864.1, 279 aa), PDEN_RS15540 (WP_011749389.1, 223 aa), PDEN_RS15690 (WP_011749423.1, 144 aa), PDEN_RS16595 (WP_011749603.1, 144 aa), PDEN_RS16610 (WP_011749606.1, 257 aa), PDEN_RS18975 (WP_011750049.1, 260 aa), PDEN_RS19470 (WP_011750146.1, 232 aa), PDEN_RS22480 (WP_011750736.1, 250 aa), PDEN_RS22560 (WP_011750751.1, 253 aa), PDEN_RS23350 (WP_011750910.1, 206 aa)
- CypX, Cytochrome P450 (COG2124; EC 1.14.14.46): PDEN_RS11295 (WP_011748558.1, 453 aa), PDEN_RS19840 (WP_011750219.1, 449 aa)
  a C2-C8-saturated long-chain fatty acyl-[ACP] + 2 reduced [flavodoxin] + 3 O2 = 6-carboxyhexanoyl-[ACP] + a fatty aldehyde + 2 oxidized [flavodoxin] + 3 H2O + 3 H(+)
- BioF, 7-keto-8-aminopelargonate synthetase (COG0156; EC 2.3.1.47): PDEN_RS08990 (WP_041529892.1, 409 aa), PDEN_RS14530 (WP_011749191.1, 371 aa)
  6-carboxyhexanoyl-[ACP] + L-alanine + H(+) = (8S)-8-amino-7-oxononanoate + holo-[ACP] + CO2
- BioA, Adenosylmethionine-8-amino-7-oxononanoate aminotransferase (COG0161; EC 2.6.1.62): PDEN_RS01400 (WP_011746637.1, 456 aa), PDEN_RS14540 (WP_011749193.1, 427 aa), PDEN_RS15215 (WP_024844898.1, 462 aa), PDEN_RS18895 (WP_011750033.1, 441 aa), PDEN_RS19835 (WP_011750218.1, 453 aa), PDEN_RS21285 (WP_011750502.1, 459 aa), PDEN_RS24690 (WP_011751182.1, 458 aa)
  (8S)-8-amino-7-oxononanoate + S-adenosyl-L-methionine = S-adenosyl-4-methylsulfanyl-2-oxobutanoate + (7R,8S)-7,8-diammoniononanoate
- BioD, Dethiobiotin synthetase (COG0132; EC 6.3.3.3): PDEN_RS14535 (WP_041530320.1, 205 aa)
  (7R,8S)-7,8-diammoniononanoate + CO2 + ATP = (4R,5S)-dethiobiotin + ADP + phosphate + 3 H(+)
- BioB, Biotin synthase (COG0502; EC 2.8.1.6): PDEN_RS07085 (WP_011747752.1, 324 aa), PDEN_RS14525 (WP_011749190.1, 320 aa)
  (4R,5S)-dethiobiotin + (sulfur carrier)-SH + 2 reduced [2Fe-2S]-[ferredoxin] + 2 S-adenosyl-L-methionine = (sulfur carrier)-H + biotin + 2 5'-deoxyadenosine + 2 L-methionine + 2 oxidized [2Fe-2S]-[ferredoxin]
- BirA2, Biotin-protein ligase (COG0340; EC 6.3.4.15): PDEN_RS11080 (WP_011748517.1, 252 aa)
  biotin + L-lysyl-[protein] + ATP = N(6)-biotinyl-L-lysyl-[protein] + AMP + diphosphate + H(+)
Not found in this genome: BioW (COG1424)
